Two-component system - Paraglaciecola psychrophila
KEGG pathway gps02020
Organism: Paraglaciecola psychrophila (Prokaryotes > Bacteria > other Gammaproteobacteria > Paraglaciecola)
Genes are placed on KEGG's reference pathway by orthology. The organism may not use every step.
Class: Environmental Information Processing > Signal transduction

Two-component signal transduction systems enable bacteria to sense, respond, and adapt to changes in their environment or in their intracellular state. Each two-component system consists of a sensor protein-histidine kinase (HK) and a response regulator (RR). In the prototypical two-component pathway, the sensor HK phosphorylates its own conserved His residue in response to a signal(s) in the environment. Subsequently, the phosphoryl group of HK is transferred onto a specific Asp residue on the RR. The activated RR can then effect changes in cellular physiology, often by regulating gene expression. Two-component pathways thus often enable cells to sense and respond to stimuli by inducing changes in transcription.

Interactions and regulation (reference wiring, genes placed by orthology)
* Orthophosphate is linked to C427_1020 [phoR] (relation type not given).
* C427_1020 [phoR] activates C427_1019 [phoB] by phosphorylation.
* C427_1019 [phoB] induces expression of C427_4149 [ALP]/C427_4375 [ALP].
* Magnesium cation is linked to C427_3997 [phoQ] (relation type not given).
* C427_3997 [phoQ] activates C427_3996 [phoP] by phosphorylation.
* Polymyxin B is linked to C427_3997 [phoQ] (relation type not given).
* Potassium cation is linked to envZ (relation type not given).
* envZ activates ompR by phosphorylation.
* C427_4534 [cpxA] activates C427_4535 [cpxR] by phosphorylation.
* C427_3633 [csrA] induces expression of C427_0522 [barA].
* C427_0522 [barA] activates C427_2565 [uvrY] by phosphorylation.
* Ubiquinone/Menaquinone/2-Demethylmenaquinone inhibits C427_5102 [arcB].
* C427_5102 [arcB] activates C427_0125 [arcA] by phosphorylation.
* Fe-enterobactin is linked to C427_4710 [pfeS] (relation type not given).

Genes
* C427_1020: PAS/PAC sensor signal transduction histidine kinase [K07636; EC 2.7.13.3]
* C427_1019: two component transcriptional regulator [K07657]
* C427_4149: alkaline phosphatase [K01077; EC 3.1.3.1]
* C427_4375: alkaline phosphatase [K01077; EC 3.1.3.1]
* C427_1357: alkaline phosphatase
* domain-containing: protein [K01113; EC 3.1.3.1]
* [EC:3.1.3.1]
* C427_2130: phosphodiesterase/alkaline phosphatase
* C427_3997: sensor signal transduction histidine kinase [K07637; EC 2.7.13.3]
* C427_3996: two component transcriptional regulator, winged helix family [K07660]
* envZ (C427_5489): osmolarity sensor protein [K07638; EC 2.7.13.3]
* ompR (C427_5490): osmolarity response regulator [K07659]
* C427_4534: hypothetical protein [K07640; EC 2.7.13.3]
* C427_4535: two component transcriptional regulator, winged helix family [K07662]
* C427_4123: hypothetical protein [K07796]
* C427_4122: putative cation efflux system protein [K07798]
* cusA (C427_4121): cation efflux system protein [K07787]
* C427_3038: transthyretin [K07127; EC 3.5.2.17]
* C427_3674: flagellin domain-containing protein [K02406]
* C427_3698: flagellin-like protein [K02406]
* C427_3700: flagellin-like protein [K02406]
* C427_3702: flagellin-like protein [K02406]
* C427_3703: flagellin-like protein [K02406]
* C427_3652: RNA polymerase sigma 28 subunit FliA/WhiG [K02405]
* C427_3865: flagellar motor protein PomA [K02556]
* C427_5102: aerobic respiration control sensor protein ArcB [K07648; EC 2.7.13.3]
* C427_0125: two-component response regulator [K07773]
* C427_5414: cytochrome oxidase assembly [K02259; EC 1.17.99.9]
* C427_0001: chromosomal replication initiator protein DnaA [K02313]
* C427_1293: winged helix family two component transcriptional regulator protein [K07671]
* C427_4710: sensor signal transduction histidine kinase [K19609; EC 2.7.13.3]
* C427_5033: malic protein NAD-binding protein [K00027; EC 1.1.1.38]
* C427_1723: ABC transporter [K09697; EC 7.2.2.4]
* C427_1724: Na+ efflux pump ABC transporter permease [K09696]
* C427_4894: two component LuxR family transcriptional regulator [K07684]
* C427_0522: multi-sensor hybrid histidine kinase [K07678; EC 2.7.13.3]
* C427_2565: two component LuxR family transcriptional regulator [K07689]
* C427_3633: carbon storage regulator CsrA [K03563]
* C427_0588: beta-lactamase [K01467; EC 3.5.2.6]
